Peroxisomal beta-oxidation of tetracosanoyl-CoA
Canis familiaris pathway, WikiPathways WP1941
This pathway was inferred from Homo sapiens pathway WP1941.gpml (WP1941_r139661) with a 100.0% conversion rate.
Classified as: fatty acid beta degradation pathway

How the pathway is wired:
- [Peroxisomal beta-oxidation of hexacosanoyl-CoA] [peroxisome] is converted to tetracosanoyl-CoA [peroxisome]
- tetracosanoyl-CoA [peroxisome] + O₂ [peroxisome] leads to (2E)-tetracosenoyl-CoA [peroxisome] + H₂O₂ [peroxisome] (catalysed by ACOX1 [peroxisome])
- (2E)-tetracosenoyl-CoA [peroxisome] + H₂O [peroxisome] leads to 3-hydroxytetracosanoyl-CoA [peroxisome] (catalysed by HSD17B4 [peroxisome])
- 3-hydroxytetracosanoyl-CoA [peroxisome] + NAD+ [peroxisome] leads to 3-ketotetracosanoyl-CoA [peroxisome] + NADH [peroxisome] (catalysed by HSD17B4 [peroxisome])
- 3-ketotetracosanoyl-CoA [peroxisome] + CoA-SH [peroxisome] leads to docosanoyl-CoA [peroxisome] + acetyl-CoA [peroxisome] (catalysed by ACAA1 [peroxisome], SCP2 [peroxisome])
- docosanoyl-CoA [peroxisome] is converted to [Peroxisomal beta-oxidation of docosanoyl-CoA] [peroxisome]

Members (4): HSD17B4, ACAA1, SCP2, ACOX1

Compounds: NAD+ (CHEBI:15846), O₂ (CHEBI:15379), tetracosanoyl-CoA (CHEBI:52974), docosanoyl-CoA (PubChem-compound 24892788), acetyl-CoA (CHEBI:15351), H₂O (CHEBI:15377), CoA-SH (CHEBI:15346), 3-hydroxytetracosanoyl-CoA (CHEBI:52326), (2E)-tetracosenoyl-CoA (HMDB0062231), H₂O₂ (CHEBI:16240), 3-ketotetracosanoyl-CoA (CHEBI:52329), NADH (CHEBI:16908)

Linked pathways: Peroxisomal beta-oxidation of hexacosanoyl-CoA; Peroxisomal beta-oxidation of docosanoyl-CoA
Diagram labels: Peroxisome